# Glutamatergic synapse - Sorex fumeus (smoky shrew)
KEGG pathway sfum04724
Organism: Sorex fumeus (smoky shrew) (Eukaryotes > Animals > Mammals > Eulipotyphla)
The steps and any description are KEGG's general ones. This genome's genes are matched to them by orthology.
Class: Organismal Systems > Nervous system

Glutamate is the major excitatory neurotransmitter in the mammalian central nervous system(CNS). Glutamate is packaged into synaptic vesicles in the presynaptic terminal. Once released into the synaptic cleft, glutamate acts on postsynaptic ionotropic glutamate receptors (iGluRs) to mediate fast excitatory synaptic transmission. Glutamate can also act on metabotropic glutamate receptors (mGluRs) and exert a variety of modulatory effects through their coupling to G proteins and the subsequent recruitment of second messenger systems. Presynaptically localized Group II and Group III mGluRs are thought to represent the classical inhibitory autoreceptor mechanism that suppresses excess glutamate release. After its action on these receptors, glutamate can be removed from the synaptic cleft by EAATs located either on the presynaptic terminal, neighboring glial cells, or the postsynaptic neuron. In glia, glutamate is converted to glutamine, which is then transported back to the presynaptic terminal and converted back to glutamate.

Interactions and regulation (reference wiring, genes placed by orthology)
- GRM7 activates GNAI1 group (GNAI1, GNAI2, GNAI3, GNAO1, GNB1, GNB2, GNB3, GNB5, GNG2, GNG3, GNG4, GNG5, GNG7, GNG8, GNG10, GNG11, GNG12, GNG14, GNGT1, GNGT2, 130018300 [GNB4], 130019771 [GNG11]).
- GNAI1 group activates KCNJ3.
- GNAI1 group inhibits ADCY2 group (ADCY2, ADCY3, ADCY4, ADCY5, ADCY6, ADCY7, ADCY8, ADCY9, 130017598 [ADCY1]) and CACNA1A.
- ADCY2 group activates 3',5'-Cyclic AMP.
- 3',5'-Cyclic AMP activates PRKACA/PRKACB.
- KCNJ3 inhibits CACNA1A.
- LZTS3 binds SHANK3/SHANK2/SHANK1.
- SHANK3/SHANK2/SHANK1 binds HOMER1/HOMER2/HOMER3.
- HOMER1/HOMER2/HOMER3 binds HOMER1/HOMER2/HOMER3.
- HOMER1/HOMER2/HOMER3 binds GRM1/GRM5.
- GRM1/GRM5 activates GRIN1 group (GRIN1, GRIN2A, GRIN2B, GRIN2C, GRIN2D, GRIN3A, GRIN3B), TRPC1, 130027969 [GNAQ] and 130017394 [GNAS]/130017428 [GNAS].
- GRM1/GRM5 binds HOMER1/HOMER2/HOMER3.
- GRM1/GRM5 binds NCDN.
- GRIN1 group binds DLG4.
- DLG4 binds DLGAP1.
- DLGAP1 binds SHANK3/SHANK2/SHANK1.
- 130017394 [GNAS]/130017428 [GNAS] activates ADCY2 group.
- ADCY2 group activates L-Glutamine.
- L-Glutamine activates PRKACA/PRKACB.
- 130027969 [GNAQ] activates PLCB1 group (PLCB1, PLCB4, PLCB3, PLCB2).
- PLCB1 group activates D-myo-Inositol 1,4,5-trisphosphate and Diacylglycerol.
- Diacylglycerol activates PRKCA/PRKCB/PRKCG.
- PRKCA/PRKCB/PRKCG activates PLA2G4A group (PLA2G4A, PLA2G4B, PLA2G4D, PLA2G4F, PLA2G4E), PLD1/PLD2 and MAPK1/MAPK3.
- D-myo-Inositol 1,4,5-trisphosphate activates ITPR1/ITPR2/ITPR3.
- HOMER1/HOMER2/HOMER3 binds ITPR1/ITPR2/ITPR3.
- PPP3CB group (PPP3CB, PPP3CA, PPP3CC, PPP3R2, PPP3R1, 130029548 [PPP3C]) activates GRM1/GRM5.
- L-Glutamate activates GRM5, GRM3, GRM4/GRM8, GRM2/GRM3, GRIK1 group (GRIK1, GRIK2, GRIK3, GRIK4, GRIK5), GRIA1 group (GRIA1, GRIA2, GRIA3, GRIA4), GRIN1 group, GRM1/GRM5, GRM4/GRM6 and GRM7/GRM8.
- GRM2/GRM3 activates GNAI1 group and GRK3/GRK2.
- GRM4/GRM8 activates GNAI1 group.
- GRM2/GRM3 activates GNAI2 group (GNAI1, GNAI2, GNAI3, GNAO1).
- GNAI2 group inhibits ADCY2 group.
- GRM7/GRM8 activates GNAI2 group.
- GRM4/GRM6 activates GNAI2 group.
- Calcium cation activates PRKCA/PRKCB/PRKCG.

Genes
- GRK3 (130023892): (RefSeq) beta-adrenergic receptor kinase 2 isoform X1 [K00910; EC 2.7.11.15]
- GRK2 (130039753): (RefSeq) beta-adrenergic receptor kinase 1 isoform X1 [K00910; EC 2.7.11.15]
- PLD1 (130020064): (RefSeq) phospholipase D1 isoform X1 [K01115; EC 3.1.4.4]
- PLD2 (130024264): (RefSeq) phospholipase D2 [K01115; EC 3.1.4.4]
- GLS (130021128): (RefSeq) glutaminase kidney isoform, mitochondrial isoform X1 [K01425; EC 3.5.1.2]
- GLS2 (130029173): (RefSeq) glutaminase liver isoform, mitochondrial isoform X1 [K01425; EC 3.5.1.2]
- GLUL (130017431): (RefSeq) glutamine synthetase [K01915; EC 6.3.1.2]
- PRKCA (130035553): (RefSeq) protein kinase C alpha type [K02677; EC 2.7.11.13]
- CACNA1A (130028775): voltage-dependent calcium channel P/Q type alpha-1A [K04344]
- PRKACA (130028691): cAMP-dependent protein kinase catalytic subunit alpha [K04345; EC 2.7.11.11]
- PRKACB (130032069): cAMP-dependent protein kinase catalytic subunit beta isoform X1 [K04345; EC 2.7.11.11]
- GNG12 (130020314): guanine nucleotide-binding protein G(I)/G(S)/G(O) subunit gamma-12 [K04347]
- GNG14 (130028776): putative guanine nucleotide-binding protein G(I)/G(S)/G(O) subunit gamma-14 [K04347]
- PPP3CB (130022570): (RefSeq) serine\/threonine-protein phosphatase 2B catalytic subunit beta isoform isoform X1 [K04348; EC 3.1.3.16]
- PPP3CA (130023492): (RefSeq) protein phosphatase 3 catalytic subunit alpha isoform X1 [K04348; EC 3.1.3.16]
- PPP3CC (130028341): (RefSeq) serine\/threonine-protein phosphatase 2B catalytic subunit gamma isoform [K04348; EC 3.1.3.16]
- 130029548: LOW QUALITY PROTEIN: serine\/threonine-protein phosphatase 2B catalytic subunit beta isoform-like [K04348; EC 3.1.3.16]
- MAPK1 (130029757): mitogen-activated protein kinase 1 [K04371; EC 2.7.11.24]
- MAPK3 (130045948): mitogen-activated protein kinase 3 isoform X1 [K04371; EC 2.7.11.24]
- GNAO1 (130043923): guanine nucleotide-binding protein G(o) subunit alpha isoform X1 [K04534]
- GNB1 (130036575): guanine nucleotide-binding protein G(I)/G(S)/G(T) subunit beta-1 [K04536]
- GNB2 (130036507): guanine nucleotide-binding protein G(I)/G(S)/G(T) subunit beta-2 [K04537]
- 130018300: guanine nucleotide-binding protein subunit beta-4 [K04538]
- GNB5 (130024717): guanine nucleotide-binding protein subunit beta-5 [K04539]
- GNG3 (130039770): guanine nucleotide-binding protein G(I)/G(S)/G(O) subunit gamma-3 [K04540]
- GNG4 (130022928): guanine nucleotide-binding protein G(I)/G(S)/G(O) subunit gamma-4 [K04541]
- GNG5 (130031638): guanine nucleotide-binding protein G(I)/G(S)/G(O) subunit gamma-5 [K04542]
- GNG7 (130022460): guanine nucleotide-binding protein G(I)/G(S)/G(O) subunit gamma-7 [K04543]
- GNG8 (130044369): guanine nucleotide-binding protein G(I)/G(S)/G(O) subunit gamma-8 [K04544]
- GNG10 (130026468): guanine nucleotide-binding protein G(I)/G(S)/G(O) subunit gamma-10 [K04545]
- 130019771: guanine nucleotide-binding protein G(I)\/G(S)\/G(O) subunit gamma-11-like [K04546]
- GNG11 (130027581): guanine nucleotide-binding protein G(I)/G(S)/G(O) subunit gamma-11 [K04546]
- GNGT1 (130027678): guanine nucleotide-binding protein G(T) subunit gamma-T1 [K04548]
- GNGT2 (130035963): guanine nucleotide-binding protein G(I)/G(S)/G(O) subunit gamma-T2 [K04549]
- GRM1 (130034562): metabotropic glutamate receptor 1 [K04603]
- GRM5 (130023943): metabotropic glutamate receptor 5 [K04604]
- GRM2 (130037330): metabotropic glutamate receptor 2 [K04605]
- GRM3 (130027383): metabotropic glutamate receptor 3 [K04606]
- GRM4 (130040093): metabotropic glutamate receptor 4 [K04607]
- GRM6 (130024581): metabotropic glutamate receptor 6 [K04608]
- GRM7 (130037302): metabotropic glutamate receptor 7 [K04609]
- GRM8 (130027536): metabotropic glutamate receptor 8 [K04610]
- GNAI1 (130027449): guanine nucleotide-binding protein G(i) subunit alpha-1 [K04630]
- GNAI2 (130037632): guanine nucleotide-binding protein G(i) subunit alpha-2 [K04630]
- GNAI3 (130046184): guanine nucleotide-binding protein G(i) subunit alpha-3 [K04630]
- 130017394: guanine nucleotide-binding protein G(s) subunit alpha isoform X1 [K04632]
- 130017428: neuroendocrine secretory protein 55-like [K04632]
- 130027969: guanine nucleotide-binding protein G(q) subunit alpha [K04634]
- CACNA1C (130027181): voltage-dependent calcium channel L type alpha-1C [K04850]
- CACNA1D (130037309): voltage-dependent calcium channel L type alpha-1D [K04851]
- ITPR1 (130037731): inositol 1,4,5-triphosphate receptor type 1 [K04958]
- ITPR2 (130042468): inositol 1,4,5-triphosphate receptor type 2 [K04959]
- ITPR3 (130040240): inositol 1,4,5-triphosphate receptor type 3 [K04960]
- TRPC1 (130023624): transient receptor potential cation channel subfamily C member 1 [K04964]
- KCNJ3 (130026903): potassium inwardly-rectifying channel subfamily J member 3 [K04997]
- GRIA1 (130021500): glutamate receptor 1 [K05197]
- GRIA2 (130028418): glutamate receptor 2 [K05198]
- GRIA3 (130034274): glutamate receptor 3 [K05199]
- GRIA4 (130024450): glutamate receptor 4 [K05200]
- GRIK1 (130018501): glutamate receptor, ionotropic kainate 1 [K05201]
- GRIK2 (130033343): glutamate receptor, ionotropic kainate 2 [K05202]
- GRIK3 (130031646): glutamate receptor, ionotropic kainate 3 [K05203]
- GRIK4 (130017491): glutamate receptor, ionotropic kainate 4 [K05204]
- GRIK5 (130044158): glutamate receptor, ionotropic kainate 5 [K05205]
- GRIN1 (130040871): glutamate receptor ionotropic, NMDA 1 isoform X1 [K05208]
- GRIN2A (130016670): glutamate receptor ionotropic, NMDA 2A [K05209]
- GRIN2B (130024986): glutamate receptor ionotropic, NMDA 2B isoform X1 [K05210]
- GRIN2C (130045490): glutamate receptor ionotropic, NMDA 2C [K05211]
- GRIN2D (130044417): LOW QUALITY PROTEIN: glutamate receptor ionotropic, NMDA 2D [K05212]
- GRIN3A (130026301): glutamate receptor ionotropic, NMDA 3A [K05213]
- GRIN3B (130022232): glutamate receptor ionotropic, NMDA 3B [K05214]
- SLC1A1 (130016211): excitatory amino acid transporter 3 [K05612]
- SLC1A2 (130043681): solute carrier family 1 (glial high affinity glutamate transporter), member 2 [K05613]
- SLC1A3 (130021324): solute carrier family 1 (glial high affinity glutamate transporter), member 3 [K05614]
- SLC1A6 (130028631): solute carrier family 1 (high affinity glutamate/aspartate transporter), member 6 [K05617]
- SLC1A7 (130031090): solute carrier family 1 (glutamate transporter), member 7 [K05618]
- PLCB1 (130030026): (RefSeq) 1-phosphatidylinositol 4,5-bisphosphate phosphodiesterase beta-1 isoform X1 [K05858; EC 3.1.4.11]
- PLCB4 (130030099): (RefSeq) 1-phosphatidylinositol 4,5-bisphosphate phosphodiesterase beta-4 isoform X1 [K05858; EC 3.1.4.11]
- PLCB3 (130039789): (RefSeq) 1-phosphatidylinositol 4,5-bisphosphate phosphodiesterase beta-3 [K05858; EC 3.1.4.11]
- PLCB2 (130041441): (RefSeq) 1-phosphatidylinositol 4,5-bisphosphate phosphodiesterase beta-2 [K05858; EC 3.1.4.11]
- PPP3R2 (130026302): serine/threonine-protein phosphatase 2B regulatory subunit [K06268]
- PPP3R1 (130036743): serine/threonine-protein phosphatase 2B regulatory subunit [K06268]
- GNB3 (130016161): guanine nucleotide-binding protein G(I)/G(S)/G(T) subunit beta-3 [K07825]
- GNG2 (130041799): guanine nucleotide-binding protein G(I)/G(S)/G(O) subunit gamma-2 [K07826]
- 130017598: adenylate cyclase type 1 [K08041; EC 4.6.1.1]
- ADCY2 (130018356): (RefSeq) adenylate cyclase type 2 [K08042; EC 4.6.1.1]
- ADCY3 (130031339): (RefSeq) adenylate cyclase type 3 [K08043; EC 4.6.1.1]
- ADCY4 (130041522): (RefSeq) adenylate cyclase type 4 [K08044; EC 4.6.1.1]
- ADCY5 (130034999): adenylate cyclase type 5 [K08045; EC 4.6.1.1]
- ADCY6 (130029208): (RefSeq) adenylate cyclase type 6 isoform X1 [K08046; EC 4.6.1.1]
- ADCY7 (130043807): (RefSeq) adenylate cyclase type 7 isoform X1 [K08047; EC 4.6.1.1]
- ADCY8 (130037605): (RefSeq) adenylate cyclase type 8 isoform X1 [K08048; EC 4.6.1.1]
- ADCY9 (130042783): (RefSeq) adenylate cyclase type 9 [K08049; EC 4.6.1.1]
- DLG4 (130024419): (RefSeq) disks large homolog 4 isoform X1 [K11828]
- SLC17A8 (130026598): MFS transporter, ACS family, solute carrier family 17 (sodium-dependent inorganic phosphate cotransporter), member 6/7/8 [K12302]
- SLC17A6 (130039336): MFS transporter, ACS family, solute carrier family 17 (sodium-dependent inorganic phosphate cotransporter), member 6/7/8 [K12302]
- SLC17A7 (130043502): MFS transporter, ACS family, solute carrier family 17 (sodium-dependent inorganic phosphate cotransporter), member 6/7/8 [K12302]
- SLC38A2 (130027167): solute carrier family 38 (sodium-coupled neutral amino acid transporter), member 2 [K14207]
- SLC38A1 (130027157): solute carrier family 38 (sodium-coupled neutral amino acid transporter), member 1 [K14990]
- DLGAP1 (130045440): discs, large-associated protein 1 [K15008]
- SHANK3 (130016371): SH3 and multiple ankyrin repeat domains protein [K15009]
- SHANK2 (130039870): SH3 and multiple ankyrin repeat domains protein [K15009]
- SHANK1 (130044214): SH3 and multiple ankyrin repeat domains protein [K15009]
- HOMER1 (130021819): homer [K15010]
- HOMER2 (130023498): homer [K15010]
- HOMER3 (130028645): homer [K15010]
- PLA2G4A (130015876): (RefSeq) cytosolic phospholipase A2 [K16342; EC 3.1.1.4]
- PLA2G4B (130041731): (RefSeq) cytosolic phospholipase A2 beta [K16342; EC 3.1.1.4]
- PLA2G4D (130041733): (RefSeq) cytosolic phospholipase A2 delta [K16342; EC 3.1.1.4]
- PLA2G4F (130041736): (RefSeq) cytosolic phospholipase A2 zeta [K16342; EC 3.1.1.4]
- PLA2G4E (130041975): (RefSeq) cytosolic phospholipase A2 epsilon isoform X1 [K16342; EC 3.1.1.4]
- PRKCB (130045897): (RefSeq) protein kinase C beta type isoform X1 [K19662; EC 2.7.11.13]
- PRKCG (130043464): (RefSeq) protein kinase C gamma type [K19663; EC 2.7.11.13]
- LZTS3 (130030061): leucine zipper putative tumor suppressor 3 [K26472]
- NCDN (130031633): neurochondrin [K27819]
